A KEGG organism pathway
Organism: Aliarcobacter butzleri RM4018 (Prokaryotes > Bacteria > Campylobacterota > Aliarcobacter)
The steps and any description are KEGG's general ones. This genome's genes are matched to them by orthology.

[Reaction sequence 1]
1. L-Glutamate => L-Glutamyl 5-phosphate. ATP + L-Glutamate <=> ADP + L-Glutamyl 5-phosphate (R00239, EC 2.7.2.11). Catalysed by glutamate 5-kinase: proB (Abu_1607).
2. L-Glutamyl 5-phosphate => L-Glutamate 5-semialdehyde. L-Glutamate 5-semialdehyde + Orthophosphate + NADP+ <=> L-Glutamyl 5-phosphate + NADPH + H+ (R03313, EC 1.2.1.41). Catalysed by glutamate-5-semialdehyde dehydrogenase: proA (Abu_1757).
3. L-Glutamate 5-semialdehyde <=> (S)-1-Pyrroline-5-carboxylate. L-Glutamate 5-semialdehyde <=> (S)-1-Pyrroline-5-carboxylate + H2O (R03314). Non-enzymatic.
4. (S)-1-Pyrroline-5-carboxylate <=> L-Proline. L-Proline + NADP+ <=> (S)-1-Pyrroline-5-carboxylate + NADPH + H+ (R01251, EC 1.5.1.2). Catalysed by pyrroline-5-carboxylate reductase: proC (Abu_0590).

[Reaction sequence 2 (genes listed for only part of it)]
1. L-Arginine => Agmatine. L-Arginine <=> Agmatine + CO2 (R00566, EC 4.1.1.19). Catalysed by arginine decarboxylase: speA (Abu_0964).
2. Agmatine => Putrescine. Agmatine + H2O <=> Putrescine + Urea (R01157, EC 3.5.3.11). Catalysed by agmatinase: speB (Abu_1569).
3. New starting compound: S-Adenosyl-L-methionine => S-Adenosylmethioninamine. Reaction R00178. No gene is listed for this step.
4. S-Adenosylmethioninamine + Putrescine => Spermidine. S-Adenosylmethioninamine + Putrescine <=> 5'-Methylthioadenosine + Spermidine (R01920, EC 2.5.1.16). Catalysed by spermidine synthase: speE (Abu_0142).

[Further reactions]
* (S)-1-Pyrroline-5-carboxylate <=> L-Proline. L-Proline + NAD+ <=> (S)-1-Pyrroline-5-carboxylate + NADH + H+ (R01248, EC 1.5.1.2). Catalysed by pyrroline-5-carboxylate reductase: proC.
* Agmatine => N1-[(S)-3-amino-3-carboxypropyl]agmatine. N1-[(S)-3-amino-3-carboxypropyl]agmatine + NADP+ + H2O <=> Agmatine + L-Aspartate 4-semialdehyde + NADPH + H+ (R13291, EC 1.5.1.55). Catalysed by carboxyaminopropylagmatine dehydrogenase: Abu_1706.
* N1-[(S)-3-amino-3-carboxypropyl]agmatine => N1-(3-Aminopropyl)agmatine. N1-[(S)-3-amino-3-carboxypropyl]agmatine <=> N1-(3-Aminopropyl)agmatine + CO2 (R13284, EC 4.1.1.127). Catalysed by carboxyaminopropylagmatine decarboxylase: nspC (Abu_1705).
* L-1-Pyrroline-3-hydroxy-5-carboxylate => Hydroxyproline. Hydroxyproline + NAD+ <=> L-1-Pyrroline-3-hydroxy-5-carboxylate + NADH + H+ (R03291, EC 1.5.1.2). Catalysed by pyrroline-5-carboxylate reductase: proC.
* L-1-Pyrroline-3-hydroxy-5-carboxylate => Hydroxyproline. Hydroxyproline + NADP+ <=> L-1-Pyrroline-3-hydroxy-5-carboxylate + NADPH + H+ (R03293, EC 1.5.1.2). Catalysed by pyrroline-5-carboxylate reductase: proC.
* L-erythro-4-Hydroxyglutamate => (4R)-4-Hydroxy-2-oxoglutarate. L-erythro-4-Hydroxyglutamate + 2-Oxoglutarate <=> (4R)-4-Hydroxy-2-oxoglutarate + L-Glutamate (R05052, EC 2.6.1.1). Catalysed by aspartate aminotransferase: aspB3 (Abu_0925).

Name of this pathway: Arginine and proline metabolism - Aliarcobacter butzleri RM4018
KEGG pathway abu00330
Class: Metabolism > Amino acid metabolism

[Modules complete in this genome]
* Proline biosynthesis, glutamate => proline (M00015)
